Reactions with no subsystem in Drosophila melanogaster (part 8 of 10)
Subsystem of BMID000000141998_fly (Mouse-GEM), a genome-scale metabolic model of Drosophila melanogaster. It holds 1254 reactions and 1776 genes.

reaction | equation | compartment | EC | gene rule | PMID
MNXR63793_i: 1 H(+) + 1 a hexanoyl-[acp] + 1 malonyl-CoA = 1 CoA + 1 CO(2) + 1 a 3-oxo-octanoyl-[acp] | H(+) + malonyl-CoA + a hexanoyl-[acp] <=> CO(2) + CoA + a 3-oxo-octanoyl-[acp] | intracellular | 2.3.1.41 | MetaCyc_FBGN0037356_MONOMER_i or MetaCyc_FBGN0042627_MONOMER_i | -
MNXR23868_i: 1 H(+) + 1 NADPH + 1 a 3-oxo-octanoyl-[acp] = 1 a (R)-3-hydroxyoctanoyl-[acp] + 1 NADP(+) | H(+) + NADPH + a 3-oxo-octanoyl-[acp] <=> NADP(+) + a (R)-3-hydroxyoctanoyl-[acp] | intracellular | 1.1.1.100 | - | -
MNXR20007_i: 1 H2O + 1 a trans oct-2-enoyl-[acp] = 1 a (R)-3-hydroxyoctanoyl-[acp] | H2O + a trans oct-2-enoyl-[acp] <=> a (R)-3-hydroxyoctanoyl-[acp] | intracellular | 4.2.1.59 | - | -
MNXR655_i: 1 H2O + 1 NADP(+) + 1 indole-3-acetaldehyde = 2 H(+) + 1 indole-3-acetate + 1 NADPH | H2O + NADP(+) + indole-3-acetaldehyde <=> 2 H(+) + NADPH + indole-3-acetate | intracellular | 1.2.1.5 | MetaCyc_FBGN0010548_MONOMER_i | -
MNXR63217_i: 1 H(+) + 1 (-)-sophorol + 1 NADPH = 1 NADP(+) + 1 (3R)-3-(6-hydroxy-2H-1,3-benzodioxol-5-yl)-3,4-dihydro-2H-1-benzopyran-4,7-diol | H(+) + NADPH + (-)-sophorol <=> NADP(+) + (3R)-3-(6-hydroxy-2H-1,3-benzodioxol-5-yl)-3,4-dihydro-2H-1-benzopyran-4,7-diol | intracellular | 1.1.1.246 | - | -
MNXR23099_i: 2 H(+) + 1 glutarate(2-) + 1 NADPH = 1 5-oxopentanoate + 1 H2O + 1 NADP(+) | 2 H(+) + NADPH + glutarate(2-) <=> H2O + NADP(+) + 5-oxopentanoate | intracellular | 1.2.1.- | - | -
_1.16.1.8-RXN: 1.16.1.8-RXN | NADP(+) + 2 S-adenosyl-L-homocysteine + 2 Methylcobalamin <=> NADPH + 2 S-adenosyl-L-methionine + a [methionine synthase]-cob(I)alamin: + 2 [methionine synthase]-cob(I)alamin: | intracellular | - | MetaCyc_FBGN0038429_MONOMER_i | -
MNXR19359_i: 1 H(+) + 1 DNA-6-Methyl-Amino-Purines + 1 S-adenosyl-L-homocysteine = 1 DNA-Adenines + 1 S-adenosyl-L-methionine | H(+) + S-adenosyl-L-homocysteine + DNA-6-Methyl-Amino-Purines <=> S-adenosyl-L-methionine + DNA-Adenines | intracellular | 2.1.1.72 | MetaCyc_FBGN0036856_MONOMER_i | -
MNXR61486_i: 1 H(+) + 2 S-adenosyl-L-methionine + 2 a [methionine synthase]-cob(II)alamin + 1 NADPH = 2 S-adenosyl-L-homocysteine + 2 Methylcobalamin + 1 NADP(+) | H(+) + NADPH + 2 S-adenosyl-L-methionine + 2 a [methionine synthase]-cob(II)alamin <=> NADP(+) + 2 S-adenosyl-L-homocysteine + 2 Methylcobalamin | intracellular | 1.16.1.8 | MetaCyc_FBGN0038429_MONOMER_i | -
MNXR22747_i: 1 H(+) + 1 beta-alanine betaine + 1 S-adenosyl-L-homocysteine = 1 N,N-dimethyl-Œ≤-alanine + 1 S-adenosyl-L-methionine | H(+) + S-adenosyl-L-homocysteine + beta-alanine betaine => S-adenosyl-L-methionine + N,N-dimethyl-Œ≤-alanine | intracellular | 2.1.1.- | MetaCyc_FBGN0031522_MONOMER_i | -
MNXR19616_i: 1 H(+) + 1 NADPH + 1 a 3-oxoacyl-[acp] = 1 NADP(+) + 1 a (3R)-3-hydroxyacyl-[acyl-carrier protein] | H(+) + NADPH + a 3-oxoacyl-[acp] <=> NADP(+) + a (3R)-3-hydroxyacyl-[acyl-carrier protein] | intracellular | 1.1.1.100 | - | -
MNXR19611_i: 1 H2O + 1 a trans-2-enoyl-[acyl-carrier protein] = 1 a (3R)-3-hydroxyacyl-[acyl-carrier protein] | H2O + a trans-2-enoyl-[acyl-carrier protein] <=> a (3R)-3-hydroxyacyl-[acyl-carrier protein] | intracellular | 4.2.1.59 | - | -
MNXR23871_i: 1 H(+) + 1 NADPH + 1 a 3-oxo-decanoyl-[acp] = 1 NADP(+) + 1 an (R)-3-hydroxydecanoyl-[acp] | H(+) + NADPH + a 3-oxo-decanoyl-[acp] <=> NADP(+) + an (R)-3-hydroxydecanoyl-[acp] | intracellular | 1.1.1.100 | - | -
MNXR20342_i: 1 H2O + 1 a trans-Œî2-decenoyl-[acp] = 1 an (R)-3-hydroxydecanoyl-[acp] | H2O + a trans-Œî2-decenoyl-[acp] <=> an (R)-3-hydroxydecanoyl-[acp] | intracellular | 4.2.1.59 | - | -
MNXR24130_i: 1 H(+) + 1 a 3-oxo-cis-Œî5-dodecenoyl-[acp] + 1 NADPH = 1 a 3R-hydroxy cis Œî5-dodecenoyl-[acp] + 1 NADP(+) | H(+) + NADPH + a 3-oxo-cis-Œî5-dodecenoyl-[acp] <=> NADP(+) + a 3R-hydroxy cis Œî5-dodecenoyl-[acp] | intracellular | 1.1.1.100 | - | -
MNXR24131_i: 1 a trans-Œî3-cis-Œî5-dodecenoyl-[acp] + 1 H2O = 1 a 3R-hydroxy cis Œî5-dodecenoyl-[acp] | H2O + a trans-Œî3-cis-Œî5-dodecenoyl-[acp] <=> a 3R-hydroxy cis Œî5-dodecenoyl-[acp] | intracellular | 4.2.1.59 | - | -
MNXR23932_i: 1 H(+) + 1 a 3-oxo-stearoyl-[acp] + 1 NADPH = 1 a (R)-3-hydroxystearoyl-[acp] + 1 NADP(+) | H(+) + NADPH + a 3-oxo-stearoyl-[acp] <=> NADP(+) + a (R)-3-hydroxystearoyl-[acp] | intracellular | 1.1.1.100 | - | -
MNXR23933_i: 1 a trans-octadec-2-enoyl-[acp] + 1 H2O = 1 a (R)-3-hydroxystearoyl-[acp] | H2O + a trans-octadec-2-enoyl-[acp] <=> a (R)-3-hydroxystearoyl-[acp] | intracellular | 4.2.1.59 | - | -
MNXR23872_i: 1 H(+) + 1 NADPH + 1 a trans-Œî2-decenoyl-[acp] = 1 NADP(+) + 1 a decanoyl-[acp] | H(+) + NADPH + a trans-Œî2-decenoyl-[acp] <=> NADP(+) + a decanoyl-[acp] | intracellular | 1.3.1.39 | - | -
MNXR37883_i: 1 CO(2) + 1 a 3-oxo-dodecanoyl-[acp] + 1 holo-[acyl-carrier protein] = 1 a decanoyl-[acp] + 1 a malonyl-[acp] | CO(2) + holo-[acyl-carrier protein] + a 3-oxo-dodecanoyl-[acp] <=> a malonyl-[acp] + a decanoyl-[acp] | intracellular | 2.3.1.41 | MetaCyc_FBGN0037356_MONOMER_i or MetaCyc_FBGN0042627_MONOMER_i | -
MNXR23951_i: 1 H(+) + 1 NADH(2-) + 1 a trans-Œî2-decenoyl-[acp] = 1 a decanoyl-[acp] + 1 NAD(+) | H(+) + NADH(2-) + a trans-Œî2-decenoyl-[acp] <=> NAD(+) + a decanoyl-[acp] | intracellular | 1.3.1.9 | - | -
MNXR23948_i: 1 H(+) + 1 NADH(2-) + 1 a crotonyl-[acp] = 1 a butyryl-[acp] + 1 NAD(+) | H(+) + NADH(2-) + a crotonyl-[acp] <=> NAD(+) + a butyryl-[acp] | intracellular | 1.3.1.9 | - | -
MNXR23862_i: 1 H(+) + 1 NADPH + 1 a crotonyl-[acp] = 1 NADP(+) + 1 a butyryl-[acp] | H(+) + NADPH + a crotonyl-[acp] <=> NADP(+) + a butyryl-[acp] | intracellular | 1.3.1.39 | - | -
MNXR23883_i: 1 H(+) + 1 NADPH + 1 a trans hexadecenoyl-[acp] = 1 a palmitoyl-[acp] + 1 NADP(+) | H(+) + NADPH + a trans hexadecenoyl-[acp] <=> NADP(+) + a palmitoyl-[acp] | intracellular | 1.3.1.39 | - | -
MNXR23954_i: 1 H(+) + 1 NADH(2-) + 1 a trans hexadecenoyl-[acp] = 1 a palmitoyl-[acp] + 1 NAD(+) | H(+) + NADH(2-) + a trans hexadecenoyl-[acp] <=> NAD(+) + a palmitoyl-[acp] | intracellular | 1.3.1.9 | - | -
MNXR37887_i: 1 H2O + 1 a palmitoyl-[acp] = 1 H(+) + 1 palmitate + 1 holo-[acyl-carrier protein] | H2O + a palmitoyl-[acp] <=> H(+) + holo-[acyl-carrier protein] + palmitate | intracellular | 3.1.2.14 | - | -
MNXR63775_i: 1 H2O + 1 a stearoyl-[acp] = 1 H(+) + 1 stearate + 1 holo-[acyl-carrier protein] | H2O + a stearoyl-[acp] <=> H(+) + holo-[acyl-carrier protein] + stearate | intracellular | 3.1.2.14 | - | -
MNXR38093_i: 1 H(+) + 1 UDP-2,3-bis(3-hydroxytetradecanoyl)-D-glucosamine(2-) + 1 holo-[acyl-carrier protein] = 1 UDP-3-O-[(3R)-3-hydroxytetradecanoyl]-D-glucosamine(1-) + 1 an (3R)-3-hydroxymyristoyl-[acp] | H(+) + holo-[acyl-carrier protein] + UDP-2,3-bis(3-hydroxytetradecanoyl)-D-glucosamine(2-) <=> UDP-3-O-[(3R)-3-hydroxytetradecanoyl]-D-glucosamine(1-) + an (3R)-3-hydroxymyristoyl-[acp] | intracellular | 2.3.1.191 | - | -
MNXR23879_i: 1 H2O + 1 a trans tetradec-2-enoyl-[acp] = 1 an (3R)-3-hydroxymyristoyl-[acp] | H2O + a trans tetradec-2-enoyl-[acp] <=> an (3R)-3-hydroxymyristoyl-[acp] | intracellular | 4.2.1.59 | - | -
MNXR23878_i: 1 H(+) + 1 NADPH + 1 a 3-oxo-myristoyl-[acp] = 1 NADP(+) + 1 an (3R)-3-hydroxymyristoyl-[acp] | H(+) + NADPH + a 3-oxo-myristoyl-[acp] <=> NADP(+) + an (3R)-3-hydroxymyristoyl-[acp] | intracellular | 1.1.1.100 | - | -
MNXR23876_i: 1 H(+) + 1 NADPH + 1 a trans dodec-2-enoyl-[acp] = 1 NADP(+) + 1 a dodecanoyl-[acp] | H(+) + NADPH + a trans dodec-2-enoyl-[acp] <=> NADP(+) + a dodecanoyl-[acp] | intracellular | 1.3.1.39 | - | -
MNXR23952_i: 1 H(+) + 1 NADH(2-) + 1 a trans dodec-2-enoyl-[acp] = 1 a dodecanoyl-[acp] + 1 NAD(+) | H(+) + NADH(2-) + a trans dodec-2-enoyl-[acp] <=> NAD(+) + a dodecanoyl-[acp] | intracellular | 1.3.1.9 | - | -
MNXR63796_i: 1 H(+) + 1 a dodecanoyl-[acp] + 1 malonyl-CoA = 1 CoA + 1 CO(2) + 1 a 3-oxo-myristoyl-[acp] | H(+) + a dodecanoyl-[acp] + malonyl-CoA <=> CO(2) + CoA + a 3-oxo-myristoyl-[acp] | intracellular | 2.3.1.41 | MetaCyc_FBGN0037356_MONOMER_i or MetaCyc_FBGN0042627_MONOMER_i | -
MNXR23978_i: 1 H(+) + 1 a malonate decarboxylase (malonyl form) = 1 CO(2) + 1 a malonate decarboxylase (acetyl form) | H(+) + a malonate decarboxylase (malonyl form) <=> CO(2) + a malonate decarboxylase (acetyl form) | intracellular | 4.1.1.87 | - | -
MNXR23977_i: 1 malonate(2-) + 1 a malonate decarboxylase (acetyl form) = 1 acetate + 1 a malonate decarboxylase (malonyl form) | malonate(2-) + a malonate decarboxylase (acetyl form) <=> acetate + a malonate decarboxylase (malonyl form) | intracellular | 2.3.1.187 | - | -
MNXR63809_i: 1 holo-[acyl-carrier protein] + 1 malonyl-CoA = 1 CoA + 1 a malonate decarboxylase (malonyl form) | holo-[acyl-carrier protein] + malonyl-CoA <=> CoA + a malonate decarboxylase (malonyl form) | intracellular | 2.3.1.- | MetaCyc_FBGN0042627_MONOMER_i or MetaCyc_FBGN0036691_MONOMER_i | -
MNXR37931_i: 1 a cis-Œî3-decenoyl-[acp] + 1 a malonyl-[acp] = 1 a 3-oxo-cis-Œî5-dodecenoyl-[acp] + 1 CO(2) + 1 holo-[acyl-carrier protein] | a cis-Œî3-decenoyl-[acp] + a malonyl-[acp] <=> CO(2) + holo-[acyl-carrier protein] + a 3-oxo-cis-Œî5-dodecenoyl-[acp] | intracellular | - | MetaCyc_FBGN0042627_MONOMER_i | -
MNXR36937_i: 1 a ubiquitin C-terminal thioester + 1 H2O = 1 a ubiquitin + 1 holo-[acyl-carrier protein] | H2O + a ubiquitin C-terminal thioester <=> holo-[acyl-carrier protein] + a ubiquitin | intracellular | 3.1.2.15, 3.4.19.12 | MetaCyc_FBGN0035593_MONOMER_i or MetaCyc_FBGN0000542_MONOMER_i or MetaCyc_FBGN0029763_MONOMER_i or MetaCyc_FBGN0029819_MONOMER_i or MetaCyc_FBGN0030366_MONOMER_i or MetaCyc_FBGN0030370_MONOMER_i or MetaCyc_FBGN0030969_MONOMER_i or MetaCyc_FBGN0031187_MONOMER_i or MetaCyc_FBGN0005632_MONOMER_i or MetaCyc_FBGN0028476_MONOMER_i or MetaCyc_FBGN0038862_MONOMER_i or MetaCyc_FBGN0039025_MONOMER_i or MetaCyc_FBGN0039214_MONOMER_i or MetaCyc_FBGN0011327_MONOMER_i or MetaCyc_FBGN0013717_MONOMER_i or MetaCyc_FBGN0016756_MONOMER_i or MetaCyc_FBGN0035402_MONOMER_i or MetaCyc_FBGN0035633_MONOMER_i or MetaCyc_FBGN0036913_MONOMER_i or MetaCyc_FBGN0052479_MONOMER_i or MetaCyc_FBGN0028372_MONOMER_i or MetaCyc_FBGN0033352_MONOMER_i or MetaCyc_FBGN0033738_MONOMER_i or MetaCyc_FBGN0033916_MONOMER_i or MetaCyc_FBGN0034088_MONOMER_i or MetaCyc_FBGN0050421_MONOMER_i or MetaCyc_FBGN0010288_MONOMER_i or MetaCyc_FBGN0032210_MONOMER_i or MetaCyc_FBGN0032216_MONOMER_i | -
RXN-9727 | holo-[acyl-carrier protein] + malonyl-CoA <=> CoA + a malonyl-[acp] | intracellular | - | MetaCyc_FBGN0042627_MONOMER_i or MetaCyc_FBGN0036691_MONOMER_i | -
MNXR20525_i: 1 acetyl-[acyl-carrier protein] + 1 CO(2) = 1 a malonyl-[acp] | CO(2) + acetyl-[acyl-carrier protein] <=> a malonyl-[acp] | intracellular | 2.3.1.- | - | -
MNXR37224_i: 1 (KDO)2-(palmitoleoyl)-lipid IVA + 1 holo-[acyl-carrier protein] = 1 a palmitoleoyl-[acp] + 1 (KDO)2-lipid IVA | holo-[acyl-carrier protein] + (KDO)2-(palmitoleoyl)-lipid IVA <=> (KDO)2-lipid IVA + a palmitoleoyl-[acp] | intracellular | 2.3.1.- | - | -
MNXR63788_i: 1 H(+) + 1 a palmitoyl-[acp] + 1 malonyl-CoA = 1 a 3-oxo-stearoyl-[acp] + 1 CoA + 1 CO(2) | H(+) + malonyl-CoA + a palmitoyl-[acp] <=> CO(2) + CoA + a 3-oxo-stearoyl-[acp] | intracellular | 2.3.1.41 | MetaCyc_FBGN0037356_MONOMER_i or MetaCyc_FBGN0042627_MONOMER_i | -
MNXR63794_i: 1 H(+) + 1 an octanoyl-[acp] + 1 malonyl-CoA = 1 CoA + 1 CO(2) + 1 a 3-oxo-decanoyl-[acp] | H(+) + malonyl-CoA + an octanoyl-[acp] <=> CO(2) + CoA + a 3-oxo-decanoyl-[acp] | intracellular | 2.3.1.41 | MetaCyc_FBGN0037356_MONOMER_i or MetaCyc_FBGN0042627_MONOMER_i | -
MNXR61462_i: 2 H(+) + 2 ferrocytochrome b-561 + 1 CO(2) = 2 ferricytochrome b-561 + 1 H2O + 1 carbon monoxide | 2 H(+) + CO(2) + 2 ferrocytochrome b-561 <=> H2O + carbon monoxide + 2 ferricytochrome b-561 | intracellular | 1.2.2.4 | MetaCyc_FBGN0033764_MONOMER_i | -
MNXR23934_i: 1 H(+) + 1 NADH(2-) + 1 a trans-octadec-2-enoyl-[acp] = 1 a stearoyl-[acp] + 1 NAD(+) | H(+) + NADH(2-) + a trans-octadec-2-enoyl-[acp] <=> NAD(+) + a stearoyl-[acp] | intracellular | 1.3.1.9 | - | -
MNXR61473_i: 1 H(+) + 1 NADH(2-) + 1 a [lipoyl-carrier protein] N6-lipoyl-L-lysine = 1 a [lipoyl-carrier protein] N6-dihydrolipoyl-L-lysine + 1 NAD(+) | H(+) + NADH(2-) + a [lipoyl-carrier protein] N6-lipoyl-L-lysine <=> NAD(+) + a [lipoyl-carrier protein] N6-dihydrolipoyl-L-lysine | intracellular | 1.8.1.4 | MetaCyc_FBGN0005397_MONOMER_i or MetaCyc_FBGN0022625_MONOMER_i or MetaCyc_FBGN0005675_MONOMER_i or MetaCyc_FBGN0022626_MONOMER_i or MetaCyc_FBGN0036762_MONOMER_i | -
MNXR61624_i: 1 CoA + 1 4-methyl-2-oxopentanoate + 1 NAD(+) = 1 NADH(2-) + 1 CO(2) + 1 isovaleryl-CoA | NAD(+) + CoA + 4-methyl-2-oxopentanoate => NADH(2-) + CO(2) + isovaleryl-CoA | intracellular | 1.2.1.- | - | -
ISOVALERYL-COA-FAD-RXN | FAD + isovaleryl-CoA <=> FADH2 + 3-methylcrotonyl-CoA | intracellular | - | MetaCyc_FBGN0035911_MONOMER_i | -
MNXR23378_i: 1 H(+) + 1 NADH(2-) + 1 a [glycine-cleavage complex H protein] N6-lipoyl-L-lysine = 1 a [glycine-cleavage complex H protein] N6-dihydrolipoyl-L-lysine + 1 NAD(+) | H(+) + NADH(2-) + a [glycine-cleavage complex H protein] N6-lipoyl-L-lysine => NAD(+) + a [glycine-cleavage complex H protein] N6-dihydrolipoyl-L-lysine | intracellular | 1.8.1.4 | MetaCyc_FBGN0005397_MONOMER_i or MetaCyc_FBGN0022625_MONOMER_i or MetaCyc_FBGN0005675_MONOMER_i or MetaCyc_FBGN0022626_MONOMER_i or MetaCyc_FBGN0036762_MONOMER_i | -
MNXR24110_i: 1 H(+) + 1 NADH(2-) + 1 a [pyruvate dehydrogenase E2 protein] N6-lipoyl-L-lysine = 1 a [pyruvate dehydrogenase E2 protein] N6-dihydrolipoyl-L-lysine + 1 NAD(+) | H(+) + NADH(2-) + a [pyruvate dehydrogenase E2 protein] N6-lipoyl-L-lysine => NAD(+) + a [pyruvate dehydrogenase E2 protein] N6-dihydrolipoyl-L-lysine | intracellular | 1.8.1.4 | MetaCyc_FBGN0005397_MONOMER_i or MetaCyc_FBGN0022625_MONOMER_i or MetaCyc_FBGN0005675_MONOMER_i or MetaCyc_FBGN0022626_MONOMER_i or MetaCyc_FBGN0036762_MONOMER_i | -
MNXR22918_i: 1 H(+) + 1 NADH(2-) + 1 an [apo BCAA dehydrogenase E2 protein] N6-lipoyl-L-lysine = 1 an [apo BCAA dehydrogenase E2 protein] N6-dihydrolipoyl-L-lysine + 1 NAD(+) | H(+) + NADH(2-) + an [apo BCAA dehydrogenase E2 protein] N6-lipoyl-L-lysine => NAD(+) + an [apo BCAA dehydrogenase E2 protein] N6-dihydrolipoyl-L-lysine | intracellular | 1.8.1.4 | MetaCyc_FBGN0005397_MONOMER_i or MetaCyc_FBGN0022625_MONOMER_i or MetaCyc_FBGN0005675_MONOMER_i or MetaCyc_FBGN0022626_MONOMER_i or MetaCyc_FBGN0036762_MONOMER_i | -
MNXR19382_i: 1 isobutyryl-CoA + 1 an [apo BCAA dehydrogenase E2 protein] N6-dihydrolipoyl-L-lysine = 1 an [apo BCAA dehydrogenase E2 protein] N6-S-[2-methylpropanoyl]dihydrolipoyl-L-lysine + 1 CoA | isobutyryl-CoA + an [apo BCAA dehydrogenase E2 protein] N6-dihydrolipoyl-L-lysine => CoA + an [apo BCAA dehydrogenase E2 protein] N6-S-[2-methylpropanoyl]dihydrolipoyl-L-lysine | intracellular | 2.3.1.168 | - | -
MNXR22917_i: 1 H(+) + 1 NADH(2-) + 1 a [2-oxoglutarate dehydrogenase E2 protein] N6-lipoyl-L-lysine = 1 a [2-oxoglutarate dehydrogenase E2 protein] N6-dihydrolipoyl-L-lysine + 1 NAD(+) | H(+) + NADH(2-) + a [2-oxoglutarate dehydrogenase E2 protein] N6-lipoyl-L-lysine => NAD(+) + a [2-oxoglutarate dehydrogenase E2 protein] N6-dihydrolipoyl-L-lysine | intracellular | 1.8.1.4 | MetaCyc_FBGN0005397_MONOMER_i or MetaCyc_FBGN0022625_MONOMER_i or MetaCyc_FBGN0005675_MONOMER_i or MetaCyc_FBGN0022626_MONOMER_i or MetaCyc_FBGN0036762_MONOMER_i | -
MNXR63852_i: 1 H(+) + 1 a [2-oxoglutarate dehydrogenase E2 protein] N6-dihydrolipoyl-L-lysine + 1 succinyl-CoA = 1 CoA + 1 a [2-oxoglutarate dehydrogenase E2 protein] N6-S-succinyldihydrolipoyl-L-lysine | H(+) + succinyl-CoA + a [2-oxoglutarate dehydrogenase E2 protein] N6-dihydrolipoyl-L-lysine => CoA + a [2-oxoglutarate dehydrogenase E2 protein] N6-S-succinyldihydrolipoyl-L-lysine | intracellular | 2.3.1.61 | MetaCyc_FBGN0037891_MONOMER_i | -
MNXR62045_i: 5 H(+) + 1 NADH(2-) + 1 L-glutamine residue = 4 H(+) + 1 an ubiquinol + 1 NAD(+) | NADH(2-) + L-glutamine residue => NAD(+) + 4 H(+) + an ubiquinol | intracellular | 1.6.5.3 | MetaCyc_FBGN0039909_MONOMER_i or MetaCyc_FBGN0017566_MONOMER_i or MetaCyc_FBGN0025839_MONOMER_i or MetaCyc_FBGN0029888_MONOMER_i or MetaCyc_FBGN0030605_MONOMER_i or MetaCyc_FBGN0030718_MONOMER_i or MetaCyc_FBGN0030853_MONOMER_i or MetaCyc_FBGN0031021_MONOMER_i or MetaCyc_FBGN0017567_MONOMER_i or MetaCyc_FBGN0019957_MONOMER_i or MetaCyc_FBGN0039331_MONOMER_i or MetaCyc_FBGN0039669_MONOMER_i or MetaCyc_FBGN0011455_MONOMER_i or MetaCyc_FBGN0035404_MONOMER_i or MetaCyc_FBGN0036706_MONOMER_i or MetaCyc_FBGN0037001_MONOMER_i or MetaCyc_FBGN0037172_MONOMER_i or MetaCyc_FBGN0047038_MONOMER_i or MetaCyc_FBGN0013679_MONOMER_i or MetaCyc_FBGN0013680_MONOMER_i or MetaCyc_FBGN0013681_MONOMER_i or MetaCyc_FBGN0013682_MONOMER_i or MetaCyc_FBGN0013683_MONOMER_i or MetaCyc_FBGN0013684_MONOMER_i or MetaCyc_FBGN0013685_MONOMER_i or MetaCyc_FBGN0033570_MONOMER_i or MetaCyc_FBGN0034007_MONOMER_i or MetaCyc_FBGN0034251_MONOMER_i or MetaCyc_FBGN0034645_MONOMER_i or MetaCyc_FBGN0035046_MONOMER_i or MetaCyc_FBGN0021967_MONOMER_i or MetaCyc_FBGN0031436_MONOMER_i or MetaCyc_FBGN0031505_MONOMER_i or MetaCyc_FBGN0031684_MONOMER_i or MetaCyc_FBGN0032511_MONOMER_i | -
MNXR63912_i: 1 H(+) + 1 NADH(2-) + 1 L-glutamine residue = 1 an ubiquinol + 1 NAD(+) | H(+) + NADH(2-) + L-glutamine residue => NAD(+) + an ubiquinol | intracellular | 1.6.5.3, 1.6.5.9 | MetaCyc_FBGN0017567_MONOMER_i or MetaCyc_FBGN0034007_MONOMER_i or MetaCyc_FBGN0034251_MONOMER_i or MetaCyc_FBGN0039331_MONOMER_i or MetaCyc_FBGN0039909_MONOMER_i or MetaCyc_FBGN0013680_MONOMER_i or MetaCyc_FBGN0013681_MONOMER_i or MetaCyc_FBGN0013679_MONOMER_i or MetaCyc_FBGN0013682_MONOMER_i or MetaCyc_FBGN0013683_MONOMER_i or MetaCyc_FBGN0013684_MONOMER_i or MetaCyc_FBGN0013685_MONOMER_i or MetaCyc_FBGN0031684_MONOMER_i or MetaCyc_FBGN0037172_MONOMER_i or MetaCyc_FBGN0031021_MONOMER_i | -
MNXR20356_i: 1 H(+) + 1 an oxidized flavodoxin + 1 NADPH = 1 a reduced flavodoxin + 1 NADP(+) | H(+) + NADPH + an oxidized flavodoxin <=> NADP(+) + a reduced flavodoxin | intracellular | 1.18.1.2 | MetaCyc_FBGN0032754_MONOMER_i or MetaCyc_FBGN0015582_MONOMER_i | -
MNXR24365_i: 1 H2O + 1 dATP + 1 an oxidized flavodoxin = 1 ATP + 1 a reduced flavodoxin | H2O + dATP + an oxidized flavodoxin <=> ATP + a reduced flavodoxin | intracellular | - | - | -
MNXR24366_i: 1 H2O + 1 dGTP(3-) + 1 an oxidized flavodoxin = 1 a reduced flavodoxin + 1 GTP | H2O + dGTP(3-) + an oxidized flavodoxin <=> GTP + a reduced flavodoxin | intracellular | - | - | -
MNXR23861_i: 1 H(+) + 1 NADPH + 1 an acetoacetyl-[acp] = 1 NADP(+) + 1 a (R)-3-hydroxybutanoyl-[acp] | H(+) + NADPH + an acetoacetyl-[acp] <=> NADP(+) + a (R)-3-hydroxybutanoyl-[acp] | intracellular | 1.1.1.100 | - | -
MNXR20006_i: 1 H2O + 1 a crotonyl-[acp] = 1 a (R)-3-hydroxybutanoyl-[acp] | H2O + a crotonyl-[acp] <=> a (R)-3-hydroxybutanoyl-[acp] | intracellular | 4.2.1.59 | - | -
MNXR23882_i: 1 H(+) + 1 NADPH + 1 a 3-oxo-palmitoyl-[acp] = 1 an (R)-3-hydroxypalmitoyl-[acp] + 1 NADP(+) | H(+) + NADPH + a 3-oxo-palmitoyl-[acp] <=> NADP(+) + an (R)-3-hydroxypalmitoyl-[acp] | intracellular | 1.1.1.100 | - | -
MNXR20008_i: 1 H2O + 1 a trans hexadecenoyl-[acp] = 1 an (R)-3-hydroxypalmitoyl-[acp] | H2O + a trans hexadecenoyl-[acp] <=> an (R)-3-hydroxypalmitoyl-[acp] | intracellular | 4.2.1.59 | - | -
MNXR24132_i: 1 H(+) + 1 a trans-Œî3-cis-Œî5-dodecenoyl-[acp] + 1 NADPH = 1 a cis-Œî5-dodecenoyl-[acp] + 1 NADP(+) | H(+) + NADPH + a trans-Œî3-cis-Œî5-dodecenoyl-[acp] <=> NADP(+) + a cis-Œî5-dodecenoyl-[acp] | intracellular | 1.3.1.10 | - | -
MNXR20581_i: 1 H(+) + (n) an oxidized hemoprotein + 1 NADPH = (n) a reduced hemoprotein + 1 NADP(+) | H(+) + NADPH + an oxidized hemoprotein <=> NADP(+) + a reduced hemoprotein | intracellular | 1.6.2.4 | MetaCyc_FBGN0015623_MONOMER_i | -
MNXR61644_i: 1 H2O + 1 a palmitoylated protein = 1 palmitate + 1 protein polypeptide chain | H2O + a palmitoylated protein <=> palmitate + protein polypeptide chain | intracellular | 3.1.2.22 | MetaCyc_FBGN0030057_MONOMER_i or MetaCyc_FBGN0032358_MONOMER_i | -
MNXR61742_i: 1 protein polypeptide chain = 1 a peptide | protein polypeptide chain <=> a peptide | intracellular | 3.4.11.15, 3.4.11.20, 3.4.11.21, 3.4.11.3, 3.4.11.6, 3.4.18.1, 3.4.21.-, 3.4.21.1, 3.4.21.10, 3.4.21.100, 3.4.21.102, 3.4.21.103, 3.4.21.106, 3.4.21.107, 3.4.21.108, 3.4.21.109, 3.4.21.112, 3.4.21.117, 3.4.21.118, 3.4.21.12, 3.4.21.19, 3.4.21.2, 3.4.21.20, 3.4.21.25, 3.4.21.26, 3.4.21.3, 3.4.21.34, 3.4.21.35, 3.4.21.36, 3.4.21.37, 3.4.21.39, 3.4.21.4, 3.4.21.48, 3.4.21.49, 3.4.21.50, 3.4.21.53, 3.4.21.57, 3.4.21.59, 3.4.21.61, 3.4.21.62, 3.4.21.63, 3.4.21.64, 3.4.21.65, 3.4.21.66, 3.4.21.67, 3.4.21.70, 3.4.21.71, 3.4.21.76, 3.4.21.78, 3.4.21.79, 3.4.21.80, 3.4.21.81, 3.4.21.82, 3.4.21.90, 3.4.21.91, 3.4.21.92, 3.4.21.93, 3.4.21.94, 3.4.21.96, 3.4.21.97, 3.4.21.99, 3.4.22.1, 3.4.22.10, 3.4.22.15, 3.4.22.16, 3.4.22.2, 3.4.22.25, 3.4.22.27, 3.4.22.3, 3.4.22.30, 3.4.22.31, 3.4.22.32, 3.4.22.33, 3.4.22.34, 3.4.22.35, 3.4.22.37, 3.4.22.38, 3.4.22.39, 3.4.22.41, 3.4.22.42, 3.4.22.43, 3.4.22.44, 3.4.22.46, 3.4.22.47, 3.4.22.48, 3.4.22.50, 3.4.22.51, 3.4.22.52, 3.4.22.6, 3.4.22.67, 3.4.22.7, 3.4.22.8, 3.4.23.1, 3.4.23.12, 3.4.23.16, 3.4.23.18, 3.4.23.19, 3.4.23.2, 3.4.23.20, 3.4.23.21, 3.4.23.22, 3.4.23.23, 3.4.23.24, 3.4.23.25, 3.4.23.26, 3.4.23.28, 3.4.23.29, 3.4.23.3, 3.4.23.30, 3.4.23.31, 3.4.23.32, 3.4.23.34, 3.4.23.40, 3.4.23.41, 3.4.23.42, 3.4.23.44, 3.4.23.47, 3.4.23.49, 3.4.23.5, 3.4.24.1, 3.4.24.11, 3.4.24.12, 3.4.24.15, 3.4.24.17, 3.4.24.18, 3.4.24.20, 3.4.24.21, 3.4.24.22, 3.4.24.23, 3.4.24.24, 3.4.24.25, 3.4.24.26, 3.4.24.27, 3.4.24.28, 3.4.24.29, 3.4.24.30, 3.4.24.31, 3.4.24.33, 3.4.24.34, 3.4.24.35, 3.4.24.36, 3.4.24.37, 3.4.24.38, 3.4.24.39, 3.4.24.40, 3.4.24.41, 3.4.24.42, 3.4.24.43, 3.4.24.44, 3.4.24.45, 3.4.24.46, 3.4.24.47, 3.4.24.48, 3.4.24.49, 3.4.24.50, 3.4.24.51, 3.4.24.52, 3.4.24.53, 3.4.24.54, 3.4.24.6, 3.4.24.60, 3.4.24.61, 3.4.24.62, 3.4.24.63, 3.4.24.65, 3.4.24.66, 3.4.24.67, 3.4.24.69, 3.4.24.72, 3.4.24.73, 3.4.24.74, 3.4.24.78, 3.4.24.81, 3.4.24.83, 3.4.24.85, 3.4.25.1, 5.3.4.1 | MetaCyc_FBGN0003358_MONOMER_i or MetaCyc_FBGN0020906_MONOMER_i or MetaCyc_FBGN0027563_MONOMER_i or MetaCyc_FBGN0030688_MONOMER_i or MetaCyc_FBGN0031653_MONOMER_i or MetaCyc_FBGN0035661_MONOMER_i or MetaCyc_FBGN0035665_MONOMER_i or MetaCyc_FBGN0035886_MONOMER_i or MetaCyc_FBGN0038211_MONOMER_i or MetaCyc_FBGN0039777_MONOMER_i | -
MNXR61796_i: 1 a peptide = 1 a peptide | <=> a peptide | intracellular | 3.4.22.54, 3.4.22.55, 3.4.22.56, 3.4.22.57, 3.4.22.58, 3.4.22.59, 3.4.22.60, 3.4.22.61, 3.4.22.62, 3.4.22.63, 3.4.22.64, 3.4.22.65 | MetaCyc_FBGN0010501_MONOMER_i | -
MNXR61767_i: 1 H2O + 1 a 5-oxoprolyl-peptide = 1 a peptide + 1 5-oxo-L-prolinate | H2O + a 5-oxoprolyl-peptide <=> a peptide + 5-oxo-L-prolinate | intracellular | 3.4.19.3, 3.4.19.6 | MetaCyc_FBGN0047178_MONOMER_i | -
MNXR61764_i: 1 H2O + 1 a peptide = 1 a basic amino acid + 1 a peptide | H2O <=> a peptide + a basic amino acid | intracellular | 3.4.17.10, 3.4.17.2, 3.4.17.20, 3.4.17.22 | MetaCyc_FBGN0004648_MONOMER_i | -
MNXR62013_i: 1 H2O + 1 an amino acid within a protein = 1 a basic amino acid + 1 a peptide | H2O + an amino acid within a protein <=> a peptide + a basic amino acid | intracellular | 3.4.17.3 | MetaCyc_FBGN0004648_MONOMER_i | -
MNXR61806_i: 1 H2O + 1 peptidoglycan = 1 N-acetylmuramate + 1 a peptide | H2O + peptidoglycan <=> a peptide + N-acetylmuramate | intracellular | 3.4.24.32, 3.5.1.28 | MetaCyc_FBGN0030310_MONOMER_i or MetaCyc_FBGN0030695_MONOMER_i or MetaCyc_FBGN0037906_MONOMER_i or MetaCyc_FBGN0035635_MONOMER_i or MetaCyc_FBGN0035806_MONOMER_i or MetaCyc_FBGN0035975_MONOMER_i or MetaCyc_FBGN0035976_MONOMER_i or MetaCyc_FBGN0035977_MONOMER_i or MetaCyc_FBGN0043577_MONOMER_i or MetaCyc_FBGN0043578_MONOMER_i or MetaCyc_FBGN0033327_MONOMER_i or MetaCyc_FBGN0043575_MONOMER_i | -
MNXR59119_i: 1 ATP + 1 protein polypeptide chain = 1 a phosphoprotein + 1 ADP | ATP + protein polypeptide chain <=> ADP + a phosphoprotein | intracellular | 2.7.1.13, 2.7.11.1, 2.7.11.10, 2.7.11.11, 2.7.11.12, 2.7.11.13, 2.7.11.17, 2.7.11.21, 2.7.11.22, 2.7.11.24, 2.7.11.25, 2.7.11.30, 2.7.11.8, 2.7.11.9, 2.7.12.1, 2.7.12.2 | MetaCyc_FBGN0259680_MONOMER_i or MetaCyc_FBGN0003093_MONOMER_i or MetaCyc_FBGN0003091_MONOMER_i or MetaCyc_FBGN0004784_MONOMER_i or MetaCyc_FBGN0020621_MONOMER_i or MetaCyc_FBGN0022131_MONOMER_i or MetaCyc_FBGN0050274_MONOMER_i or MetaCyc_FBGN0015617_MONOMER_i or MetaCyc_FBGN0004107_MONOMER_i or MetaCyc_FBGN0038902_MONOMER_i or MetaCyc_FBGN0005640_MONOMER_i or MetaCyc_FBGN0015618_MONOMER_i or MetaCyc_FBGN0037093_MONOMER_i or MetaCyc_FBGN0013435_MONOMER_i or MetaCyc_FBGN0013762_MONOMER_i or MetaCyc_FBGN0016131_MONOMER_i or MetaCyc_FBGN0019949_MONOMER_i or MetaCyc_FBGN0004106_MONOMER_i or MetaCyc_FBGN0010314_MONOMER_i or MetaCyc_FBGN0027491_MONOMER_i or MetaCyc_FBGN0031730_MONOMER_i or MetaCyc_FBGN0000442_MONOMER_i or MetaCyc_FBGN0000721_MONOMER_i or MetaCyc_FBGN0032187_MONOMER_i or MetaCyc_FBGN0015723_MONOMER_i or MetaCyc_FBGN0000274_MONOMER_i or MetaCyc_FBGN0000489_MONOMER_i or MetaCyc_FBGN0000273_MONOMER_i or MetaCyc_FBGN0004624_MONOMER_i or MetaCyc_FBGN0016126_MONOMER_i or MetaCyc_FBGN0013759_MONOMER_i or MetaCyc_FBGN0040056_MONOMER_i or MetaCyc_FBGN0013988_MONOMER_i or MetaCyc_FBGN0000140_MONOMER_i or MetaCyc_FBGN0000163_MONOMER_i or MetaCyc_FBGN0002567_MONOMER_i or MetaCyc_FBGN0003169_MONOMER_i or MetaCyc_FBGN0004367_MONOMER_i or MetaCyc_FBGN0004654_MONOMER_i or MetaCyc_FBGN0004656_MONOMER_i or MetaCyc_FBGN0004839_MONOMER_i or MetaCyc_FBGN0004907_MONOMER_i or MetaCyc_FBGN0010355_MONOMER_i or MetaCyc_FBGN0019990_MONOMER_i or MetaCyc_FBGN0020618_MONOMER_i or MetaCyc_FBGN0021796_MONOMER_i or MetaCyc_FBGN0022800_MONOMER_i or MetaCyc_FBGN0024179_MONOMER_i or MetaCyc_FBGN0024222_MONOMER_i or MetaCyc_FBGN0026323_MONOMER_i or MetaCyc_FBGN0027932_MONOMER_i or MetaCyc_FBGN0029736_MONOMER_i or MetaCyc_FBGN0029764_MONOMER_i or MetaCyc_FBGN0030018_MONOMER_i or MetaCyc_FBGN0030735_MONOMER_i or MetaCyc_FBGN0032456_MONOMER_i or MetaCyc_FBGN0037327_MONOMER_i or MetaCyc_FBGN0037632_MONOMER_i or MetaCyc_FBGN0039863_MONOMER_i or MetaCyc_FBGN0040079_MONOMER_i or MetaCyc_FBGN0053554_MONOMER_i or MetaCyc_FBGN0083959_MONOMER_i or MetaCyc_FBGN0085385_MONOMER_i or MetaCyc_FBGN0086657_MONOMER_i or MetaCyc_FBGN0086911_MONOMER_i or MetaCyc_FBGN0002938_MONOMER_i or MetaCyc_FBGN0003256_MONOMER_i or MetaCyc_FBGN0004833_MONOMER_i or MetaCyc_FBGN0004834_MONOMER_i or MetaCyc_FBGN0005666_MONOMER_i or MetaCyc_FBGN0010269_MONOMER_i or MetaCyc_FBGN0011300_MONOMER_i or MetaCyc_FBGN0011817_MONOMER_i or MetaCyc_FBGN0026193_MONOMER_i or MetaCyc_FBGN0052703_MONOMER_i or MetaCyc_FBGN0259678_MONOMER_i or MetaCyc_FBGN0031441_MONOMER_i or MetaCyc_FBGN0026181_MONOMER_i or MetaCyc_FBGN0259168_MONOMER_i or MetaCyc_FBGN0086899_MONOMER_i or MetaCyc_FBGN0052666_MONOMER_i or MetaCyc_FBGN0041203_MONOMER_i or MetaCyc_FBGN0031030_MONOMER_i or MetaCyc_FBGN0030864_MONOMER_i or MetaCyc_FBGN0030697_MONOMER_i or MetaCyc_FBGN0030384_MONOMER_i or MetaCyc_FBGN0029970_MONOMER_i or MetaCyc_FBGN0029891_MONOMER_i or MetaCyc_FBGN0028360_MONOMER_i or MetaCyc_FBGN0025743_MONOMER_i or MetaCyc_FBGN0025625_MONOMER_i or MetaCyc_FBGN0015763_MONOMER_i or MetaCyc_FBGN0015024_MONOMER_i or MetaCyc_FBGN0013987_MONOMER_i or MetaCyc_FBGN0011285_MONOMER_i or MetaCyc_FBGN0010303_MONOMER_i or MetaCyc_FBGN0004462_MONOMER_i or MetaCyc_FBGN0003371_MONOMER_i or MetaCyc_FBGN0003079_MONOMER_i or MetaCyc_FBGN0001079_MONOMER_i or MetaCyc_FBGN0000826_MONOMER_i or MetaCyc_FBGN0053519_MONOMER_i or MetaCyc_FBGN0046692_MONOMER_i or MetaCyc_FBGN0035089_MONOMER_i or MetaCyc_FBGN0035001_MONOMER_i or MetaCyc_FBGN0034950_MONOMER_i or MetaCyc_FBGN0034453_MONOMER_i or MetaCyc_FBGN0034421_MONOMER_i or MetaCyc_FBGN0034378_MONOMER_i or MetaCyc_FBGN0034376_MONOMER_i or MetaCyc_FBGN0033915_MONOMER_i or MetaCyc_FBGN0033773_MONOMER_i or MetaCyc_FBGN0032999_MONOMER_i or MetaCyc_FBGN0027504_MONOMER_i or MetaCyc_FBGN0026370_MONOMER_i or MetaCyc_FBGN0025458_MONOMER_i or MetaCyc_FBGN0023081_MONOMER_i or MetaCyc_FBGN0003317_MONOMER_i or MetaCyc_FBGN0046706_MONOMER_i or MetaCyc_FBGN0027101_MONOMER_i or MetaCyc_FBGN0040298_MONOMER_i or MetaCyc_FBGN0036896_MONOMER_i or MetaCyc_FBGN0036742_MONOMER_i or MetaCyc_FBGN0036544_MONOMER_i or MetaCyc_FBGN0036511_MONOMER_i or MetaCyc_FBGN0036187_MONOMER_i or MetaCyc_FBGN0035590_MONOMER_i or MetaCyc_FBGN0035142_MONOMER_i or MetaCyc_FBGN0028978_MONOMER_i or MetaCyc_FBGN0028427_MONOMER_i or MetaCyc_FBGN0027587_MONOMER_i or MetaCyc_FBGN0027569_MONOMER_i or MetaCyc_FBGN0026371_MONOMER_i or MetaCyc_FBGN0025702_MONOMER_i or MetaCyc_FBGN0020412_MONOMER_i or MetaCyc_FBGN0020386_MONOMER_i or MetaCyc_FBGN0016696_MONOMER_i or MetaCyc_FBGN0015806_MONOMER_i or MetaCyc_FBGN0010909_MONOMER_i or MetaCyc_FBGN0010715_MONOMER_i or MetaCyc_FBGN0003744_MONOMER_i or MetaCyc_FBGN0003124_MONOMER_i or MetaCyc_FBGN0002466_MONOMER_i or MetaCyc_FBGN0259220_MONOMER_i or MetaCyc_FBGN0086736_MONOMER_i or MetaCyc_FBGN0052944_MONOMER_i or MetaCyc_FBGN0046332_MONOMER_i or MetaCyc_FBGN0044826_MONOMER_i or MetaCyc_FBGN0039796_MONOMER_i or MetaCyc_FBGN0039306_MONOMER_i or MetaCyc_FBGN0039083_MONOMER_i or MetaCyc_FBGN0039015_MONOMER_i or MetaCyc_FBGN0038816_MONOMER_i or MetaCyc_FBGN0038736_MONOMER_i or MetaCyc_FBGN0038630_MONOMER_i or MetaCyc_FBGN0038603_MONOMER_i or MetaCyc_FBGN0038167_MONOMER_i or MetaCyc_FBGN0037804_MONOMER_i or MetaCyc_FBGN0037679_MONOMER_i or MetaCyc_FBGN0037663_MONOMER_i or MetaCyc_FBGN0037491_MONOMER_i or MetaCyc_FBGN0037325_MONOMER_i or MetaCyc_FBGN0037218_MONOMER_i or MetaCyc_FBGN0027889_MONOMER_i or MetaCyc_FBGN0027497_MONOMER_i or MetaCyc_FBGN0026064_MONOMER_i or MetaCyc_FBGN0026063_MONOMER_i or MetaCyc_FBGN0025803_MONOMER_i or MetaCyc_FBGN0024326_MONOMER_i or MetaCyc_FBGN0023083_MONOMER_i or MetaCyc_FBGN0017581_MONOMER_i or MetaCyc_FBGN0015402_MONOMER_i or MetaCyc_FBGN0014006_MONOMER_i or MetaCyc_FBGN0014001_MONOMER_i or MetaCyc_FBGN0011739_MONOMER_i or MetaCyc_FBGN0010441_MONOMER_i or MetaCyc_FBGN0010379_MONOMER_i or MetaCyc_FBGN0004876_MONOMER_i or MetaCyc_FBGN0004461_MONOMER_i or MetaCyc_FBGN0002413_MONOMER_i or MetaCyc_FBGN0000147_MONOMER_i or MetaCyc_FBGN0000063_MONOMER_i or MetaCyc_FBGN0032677_MONOMER_i or MetaCyc_FBGN0032650_MONOMER_i or MetaCyc_FBGN0031855_MONOMER_i or MetaCyc_FBGN0031784_MONOMER_i or MetaCyc_FBGN0031696_MONOMER_i or MetaCyc_FBGN0031643_MONOMER_i or MetaCyc_FBGN0031299_MONOMER_i or MetaCyc_FBGN0028410_MONOMER_i or MetaCyc_FBGN0024227_MONOMER_i or MetaCyc_FBGN0019686_MONOMER_i or MetaCyc_FBGN0016930_MONOMER_i or MetaCyc_FBGN0015772_MONOMER_i or MetaCyc_FBGN0011737_MONOMER_i or MetaCyc_FBGN0011598_MONOMER_i or MetaCyc_FBGN0015707_MONOMER_i or MetaCyc_FBGN0041258_MONOMER_i or MetaCyc_FBGN0024143_MONOMER_i or MetaCyc_FBGN0026307_MONOMER_i or MetaCyc_FBGN0004460_MONOMER_i or MetaCyc_FBGN0005584_MONOMER_i or MetaCyc_FBGN0010324_MONOMER_i or MetaCyc_FBGN0041204_MONOMER_i or MetaCyc_FBGN0014005_MONOMER_i or MetaCyc_FBGN0000259_MONOMER_i or MetaCyc_FBGN0000258_MONOMER_i or MetaCyc_FBGN0015300_MONOMER_i or MetaCyc_FBGN0020401_MONOMER_i or MetaCyc_FBGN0020659_MONOMER_i or MetaCyc_FBGN0015765_MONOMER_i or MetaCyc_FBGN0046322_MONOMER_i or MetaCyc_FBGN0000229_MONOMER_i or MetaCyc_FBGN0024846_MONOMER_i | -
MNXR59120_i: 1 H2O + 1 a phosphoprotein = 1 protein polypeptide chain + 1 phosphate | H2O + a phosphoprotein <=> phosphate + protein polypeptide chain | intracellular | 3.1.3.16 | MetaCyc_FBGN0029067_MONOMER_i or MetaCyc_FBGN0046699_MONOMER_i or MetaCyc_FBGN0046698_MONOMER_i or MetaCyc_FBGN0025573_MONOMER_i or MetaCyc_FBGN0023177_MONOMER_i or MetaCyc_FBGN0003139_MONOMER_i or MetaCyc_FBGN0003134_MONOMER_i or MetaCyc_FBGN0015764_MONOMER_i or MetaCyc_FBGN0000711_MONOMER_i or MetaCyc_FBGN0004370_MONOMER_i or MetaCyc_FBGN0010014_MONOMER_i or MetaCyc_FBGN0011826_MONOMER_i or MetaCyc_FBGN0025642_MONOMER_i or MetaCyc_FBGN0029949_MONOMER_i or MetaCyc_FBGN0029958_MONOMER_i or MetaCyc_FBGN0004103_MONOMER_i or MetaCyc_FBGN0010015_MONOMER_i or MetaCyc_FBGN0039694_MONOMER_i or MetaCyc_FBGN0243512_MONOMER_i or MetaCyc_FBGN0004366_MONOMER_i or MetaCyc_FBGN0005536_MONOMER_i or MetaCyc_FBGN0026061_MONOMER_i or MetaCyc_FBGN0035228_MONOMER_i or MetaCyc_FBGN0036801_MONOMER_i or MetaCyc_FBGN0083992_MONOMER_i or MetaCyc_FBGN0015614_MONOMER_i or MetaCyc_FBGN0034558_MONOMER_i or MetaCyc_FBGN0035026_MONOMER_i or MetaCyc_FBGN0026379_MONOMER_i | -
MNXR61880_i: 1 protein polypeptide chain + 1 Arg-tRNA(Arg) = 1 tRNA(Arg) + 1 a [protein]-L-arginine | Arg-tRNA(Arg) + protein polypeptide chain <=> tRNA(Arg) + a [protein]-L-arginine | intracellular | 2.3.2.8 | MetaCyc_FBGN0025720_MONOMER_i | -
MNXR61532_i: 1 H(+) + 1 UDP + 1 4-(N-acetyl-Œ≤-D-glucosaminyl)-Œ≤-D-mannosyl-[glycoprotein] = 1 Œ≤-D-mannosyl-[glycoprotein] + 1 UDP-N-acetyl-alpha-D-glucosamine(2-) | H(+) + UDP + 4-(N-acetyl-Œ≤-D-glucosaminyl)-Œ≤-D-mannosyl-[glycoprotein] <=> UDP-N-acetyl-alpha-D-glucosamine(2-) + Œ≤-D-mannosyl-[glycoprotein] | intracellular | 2.4.1.144 | MetaCyc_FBGN0051849_MONOMER_i | -
MNXR63277_i: 1 H(+) + 1 a mannosyl-(N-acetylglucosaminyl)2-diphosphodolichol + 1 GDP-alpha-D-mannose = 1 H(+) + 1 a (mannosyl)2-(N-acetylglucosaminyl)2-diphosphodolichol + 1 GDP(2-) | GDP-alpha-D-mannose + a mannosyl-(N-acetylglucosaminyl)2-diphosphodolichol => H(+) + GDP(2-) + a (mannosyl)2-(N-acetylglucosaminyl)2-diphosphodolichol | intracellular | 2.4.1.132 | MetaCyc_FBGN0035002_MONOMER_i or MetaCyc_FBGN0015562_MONOMER_i or MetaCyc_FBGN0011297_MONOMER_i or MetaCyc_FBGN0035464_MONOMER_i or MetaCyc_FBGN0039293_MONOMER_i | -
MNXR61873_i: 1 H2O + 1 N-substituted aminoacyl-tRNA = 1 an N-substituted amino acid + 1 tRNA | H2O + N-substituted aminoacyl-tRNA <=> polynucleotide + an N-substituted amino acid | intracellular | 3.1.1.29 | MetaCyc_FBGN0026566_MONOMER_i | -
MNXR63853_i: 1 tRNA = 1 tRNA containing 5,6-dihydrouridine | polynucleotide <=> tRNA containing 5,6-dihydrouridine | intracellular | - | MetaCyc_FBGN0030554_MONOMER_i or MetaCyc_FBGN0032819_MONOMER_i or MetaCyc_FBGN0032750_MONOMER_i or MetaCyc_FBGN0031238_MONOMER_i | -
RXN-8175 | hydrogen sulfide + organic disulfide => holo-[acyl-carrier protein] + a perthiol | intracellular | - | - | -
MNXR11170_i: 1 4-methylthio-2-oxobutanoate + 1 L-phenylalanine = 1 keto-phenylpyruvate + 1 L-methionine zwitterion | 4-methylthio-2-oxobutanoate + L-phenylalanine <=> L-methionine zwitterion + keto-phenylpyruvate | intracellular | 2.6.1.28, 2.6.1.57 | - | -
MNXR36708_i: 2 H(+) + 2 ferrocytochrome b5 + 1 CMP-N-acetyl-beta-neuraminate + 1 dioxygen = 2 ferricytochrome b5 + 1 H2O + 1 CMP-N-glycoloylneuraminate | 2 H(+) + dioxygen + CMP-N-acetyl-beta-neuraminate + 2 ferrocytochrome b5 <=> H2O + 2 ferricytochrome b5 + CMP-N-glycoloylneuraminate | intracellular | 1.14.18.2 | - | -
MNXR20110_i: 1 H2O + 1 octan-1-ol + 1 an oxidized rubredoxin = 1 dioxygen + 1 octane + 1 a reduced rubredoxin | H2O + octan-1-ol + an oxidized rubredoxin <=> dioxygen + a reduced rubredoxin + octane | intracellular | 1.14.15.3 | - | -
MNXR61854_i: 1 pyruvate + 1 N-acetyl-alpha-D-mannosamine = 1 N-acetylneuraminate | pyruvate + N-acetyl-alpha-D-mannosamine => N-acetylneuraminate | intracellular | 4.1.3.3 | - | -
MNXR24112_i: 1 H(+) + 1 pyruvate + 1 a [pyruvate dehydrogenase E2 protein] N6-lipoyl-L-lysine = 1 CO(2) + 1 a [pyruvate dehydrogenase E2 protein] N6-S-acetyldihydrolipoyl-L-lysine | H(+) + pyruvate + a [pyruvate dehydrogenase E2 protein] N6-lipoyl-L-lysine => CO(2) + a [pyruvate dehydrogenase E2 protein] N6-S-acetyldihydrolipoyl-L-lysine | intracellular | 1.2.4.1 | MetaCyc_FBGN0028325_MONOMER_i or MetaCyc_FBGN0029722_MONOMER_i or MetaCyc_FBGN0039635_MONOMER_i | -
MNXR24111_i: 1 CoA + 1 a [pyruvate dehydrogenase E2 protein] N6-S-acetyldihydrolipoyl-L-lysine = 1 a [pyruvate dehydrogenase E2 protein] N6-dihydrolipoyl-L-lysine + 1 acetyl-CoA(4-) | CoA + a [pyruvate dehydrogenase E2 protein] N6-S-acetyldihydrolipoyl-L-lysine => acetyl-CoA(4-) + a [pyruvate dehydrogenase E2 protein] N6-dihydrolipoyl-L-lysine | intracellular | 2.3.1.12 | MetaCyc_FBGN0031912_MONOMER_i | -
MNXR61613_i: 1 pyruvate + 1 3'-phospho-L-histidine = 1 a [protein]-L-histidine + 1 phosphoenolpyruvate | pyruvate + 3'-phospho-L-histidine <=> phosphoenolpyruvate + a [protein]-L-histidine | intracellular | 2.7.3.9 | MetaCyc_FBGN0086682_MONOMER_i | -
MNXR24105_i: 5 H(+) + 1 D-mannopyranose 6-phosphate(2-) + 1 phosphoenolpyruvate = 1 phosphate + 1 2-keto-3-deoxy-D-glycero-D-galacto-nononate-9-phosphate | 5 H(+) + phosphoenolpyruvate + D-mannopyranose 6-phosphate(2-) <=> phosphate + 2-keto-3-deoxy-D-glycero-D-galacto-nononate-9-phosphate | intracellular | - | - | -
MNXR49244_i: 1 pyruvate + 1 an electron-transfer-related quinol = 1 an electron-transfer-related quinone + 1 (R)-lactate | pyruvate + an electron-transfer-related quinol => (R)-lactate + an electron-transfer-related quinone | intracellular | 1.1.5.- | - | -
RXN-1407 | 2 H(+) + (1S,2R)-1-C-(indol-3-yl)glycerol 3-phosphate(2-) <=> sn-glycerol 3-phosphate(2-) + indole | intracellular | - | - | -
MNXR55516_i: 1 Ubiquinone-8 + 1 sn-glycerol 3-phosphate(2-) = 1 ubiquinol-8 + 1 glycerone phosphate | sn-glycerol 3-phosphate(2-) + Ubiquinone-8 <=> glycerone phosphate + ubiquinol-8 | intracellular | 1.1.5.3, 1.1.99.5 | MetaCyc_FBGN0013810_MONOMER_i | -
MNXR49865_i: 1 glycerone phosphate + 1 an electron-transfer-related quinol = 1 an electron-transfer-related quinone + 1 sn-glycerol 3-phosphate(2-) | glycerone phosphate + an electron-transfer-related quinol => sn-glycerol 3-phosphate(2-) + an electron-transfer-related quinone | intracellular | 1.1.5.3 | MetaCyc_FBGN0022160_MONOMER_i or MetaCyc_FBGN0033190_MONOMER_i or MetaCyc_FBGN0033388_MONOMER_i or MetaCyc_FBGN0013810_MONOMER_i or MetaCyc_FBGN0028848_MONOMER_i | -